L-proline degradation into L-glutamate in Muribacter muris

Class: Amino-acid degradation. Proteins placed by automatic annotation (unreviewed entries).

Sub-pathway: L-glutamate from L-proline
Step 2 of 2: L-glutamate gamma-semialdehyde dehydrogenase (EC 1.2.1.88); proline dehydrogenase (EC 1.5.5.2). Genes: RO21_02990 (A0A0J5P778)
  L-glutamate 5-semialdehyde + NAD(+) + H2O = L-glutamate + NADH + 2 H(+) [RHEA:30235]
  L-proline + a quinone = (S)-1-pyrroline-5-carboxylate + a quinol + H(+) [RHEA:23784]
